pentose phosphate pathway (non-oxidative branch) in Ascophyllum nodosum
Subsystem of 16bestgem Ascophyllum nodosum MALE, a genome-scale metabolic model of Ascophyllum nodosum. It holds 5 reactions and 13 genes.

- D-sedoheptulose 7-phosphate + D-glyceraldehyde 3-phosphate <-> D-ribose 5-phosphate + D-xylulose 5-phosphate in the cytosol. Sedoheptulose-7-phosphate:D-glyceraldehyde-3-phosphate, encoded by (A_nodosum_M_contig2065_6_1) or (A_nodosum_M_contig835_15_1) or (A_nodosum_M_contig578_18_1) or (A_nodosum_M_contig114_24_1) or (A_nodosum_M_contig33_53_1).
- D-ribose 5-phosphate <-> D-ribulose 5-phosphate in the cytosol. D-Ribose-5-phosphate ketol-isomerase, encoded by (A_nodosum_M_contig189_33_2) or (A_nodosum_M_contig441_22_1) or (A_nodosum_M_contig2353_10_1) or (A_nodosum_M_contig2353_10_1 and A_nodosum_M_contig441_22_1) or (A_nodosum_M_contig740_23_1).
- D-ribulose 5-phosphate <-> D-xylulose 5-phosphate in the cytosol. D-Ribulose-5-phosphate 3-epimerase, encoded by (A_nodosum_M_contig3554_2_1) or (A_nodosum_M_contig1066_1_2) or (A_nodosum_M_contig3554_2_1 and A_nodosum_M_contig1066_1_2) or (A_nodosum_M_contig34_54_1).
- D-erythrose 4-phosphate + D-xylulose 5-phosphate <-> β-D-fructofuranose 6-phosphate + D-glyceraldehyde 3-phosphate in the cytosol. D-Fructose 6-phosphate:D-glyceraldehyde-3-phosphate glycolaldehyde transferase, encoded by (A_nodosum_M_contig2065_6_1) or (A_nodosum_M_contig835_15_1) or (A_nodosum_M_contig578_18_1) or (A_nodosum_M_contig114_24_1) or (A_nodosum_M_contig33_53_1).
- D-sedoheptulose 7-phosphate + D-glyceraldehyde 3-phosphate <-> β-D-fructofuranose 6-phosphate + D-erythrose 4-phosphate in the cytosol. Sedoheptulose-7-phosphate:D-glyceraldehyde-3-phosphate, encoded by A_nodosum_M_contig374_36_1.

Genes: A_nodosum_M_contig2065_6_1, A_nodosum_M_contig835_15_1, A_nodosum_M_contig578_18_1, A_nodosum_M_contig114_24_1, A_nodosum_M_contig33_53_1, A_nodosum_M_contig189_33_2, A_nodosum_M_contig441_22_1, A_nodosum_M_contig2353_10_1, A_nodosum_M_contig740_23_1, A_nodosum_M_contig3554_2_1, A_nodosum_M_contig1066_1_2, A_nodosum_M_contig34_54_1, A_nodosum_M_contig374_36_1